One subsystem of EMBL GEMs Andreprevotia lacus DSM 23236, a genome-scale metabolic model of Andreprevotia lacus DSM 23236: 21 reactions and 13 genes.
The model file names no subsystems; reactions are grouped by the subsystem or pathway that their identifiers have in BiGG, VMH, KEGG or MetaCyc, so a group may be only a fragment of its pathway.

- 2-Dehydro-D-gluconate [extracellular space] <=> 2-Dehydro-D-gluconate [periplasm]. Ketogluconate transport via diffusion  extracellular to periplasm, no gene assigned.
- Choline sulfate [extracellular space] <=> Choline sulfate [periplasm]. CHOLS LPAREN ex RPAREN, encoded by WP_084090633.1.
- Chromate [extracellular space] <=> Chromate [periplasm]. Cromate transport via diffusion (extracellular to periplasm), encoded by WP_084089866.1.
- Deoxyadenosine [extracellular space] <=> Deoxyadenosine [periplasm]. Deoxyadenosine transport via diffusion (extracellular to periplasm), no gene assigned.
- Deoxycytidine [extracellular space] <=> Deoxycytidine [periplasm]. Deoxycytidine transport via diffusion (extracellular to periplasm), no gene assigned.
- Dodecanoate (n-C12:0) [extracellular space] => Dodecanoate (n-C12:0) [periplasm]. Fatty acid (dodecanoate) transport via facilitated irreversible diffusion (extracellular to periplasm), encoded by WP_084092662.1.
- Guanine [extracellular space] <=> Guanine [periplasm]. Guanine transport via diffusion (extracellular to periplasm), encoded by WP_084089866.1.
- Hexadecanoate (n-C16:0) [extracellular space] => Hexadecanoate (n-C16:0) [periplasm]. Hexadecanoate transport via facilitated irreversible diffusion (extracellular to periplasm), encoded by WP_084092662.1.
- Hexadecenoate (n-C16:1) [extracellular space] => Hexadecenoate (n-C16:1) [periplasm]. Hexadecenoate transport via facilitated irreversible diffusion (extracellular to periplasm), encoded by WP_084092662.1.
- 4-Hydroxyphenylacetate [extracellular space] <=> 4-Hydroxyphenylacetate [periplasm]. 4-hydroxyphenylacetate transport via diffusion (extracellular to periplasm), encoded by WP_084088875.1.
- Inosine [extracellular space] <=> Inosine [periplasm]. Inosine transport via diffusion (extracellular to periplasm), no gene assigned.
- KDO(2)-lipid IV(A) [periplasm] => KDO(2)-lipid IV(A) [extracellular space]. KDO(2)-lipid IV A transport via vector (periplasm to extracellular), no gene assigned.
- Octadecanoate (n-C18:0) [extracellular space] => Octadecanoate (n-C18:0) [periplasm]. Octadecanoate transport via facilitated irreversible diffusion (extracellular to periplasm), encoded by WP_084092662.1.
- Octadecenoate (n-C18:1) [extracellular space] => Octadecenoate (n-C18:1) [periplasm]. Octadecenoate (n-C18:1) transport via facilitated irreversible diffusion (extracellular to periplasm), encoded by WP_084092662.1.
- H+ [periplasm] + Salmochelin-S4-Fe-III [extracellular space] => H+ [cytosol] + Salmochelin-S4-Fe-III [periplasm]. Salmochelin S4 Fe III transport via ton system extracellular, encoded by (WP_084089560.1 and WP_084090378.1 and WP_084092896.1 and WP_084092897.1) or (WP_084089560.1 and WP_084090976.1 and WP_084092896.1 and WP_084092897.1) or (WP_084089560.1 and WP_084091180.1 and WP_084092896.1 and WP_084092897.1).
- Tetradecanoate (n-C14:0) [extracellular space] => Tetradecanoate (n-C14:0) [periplasm]. Tetradecanoate transport via facilitated irreversible diffusion (extracellular to periplasm), encoded by WP_084092662.1.
- Tetradecenoate (n-C14:1) [extracellular space] => Tetradecenoate (n-C14:1) [periplasm]. Tetradecenoate transport via facilitated irreversible diffusion (extracellular to periplasm), encoded by WP_084092662.1.
- Novobiocin [extracellular space] <=> Novobiocin [periplasm]. Novobiocin transport via diffusion (extracellular to periplasm), spontaneous (no gene).
- H+ [periplasm] + Novobiocin [periplasm] => H+ [cytosol] + Novobiocin [extracellular space]. Novobiocin transport via TolC system, encoded by WP_084090356.1 and WP_084090397.1 and WP_084092970.1.
- Rifampin [extracellular space] <=> Rifampin [periplasm]. Rifampin transport via diffusion (extracellular to periplasm), spontaneous (no gene).
- H+ [periplasm] + Rifampin [periplasm] => H+ [cytosol] + Rifampin [extracellular space]. Rifampin transport via TolC system, encoded by WP_084090356.1 and WP_084090397.1 and WP_084092970.1.

Genes: WP_084090633.1, WP_084089866.1, WP_084092662.1, WP_084088875.1, WP_084090356.1, WP_084090397.1, WP_084092970.1, WP_084089560.1, WP_084090378.1, WP_084092896.1, WP_084092897.1, WP_084090976.1, WP_084091180.1

Subsystem: Transport, Outer Membrane